Organism: Maridesulfovibrio gilichinskyi. Proteins placed by automatic annotation (unreviewed entries).

Sub-pathway: L-histidine from 5-phospho-alpha-D-ribose 1-diphosphate
Step 1 of 9: ATP phosphoribosyltransferase (EC 2.4.2.17). Genes: hisG (SAMN06295933_2390, A0A1X7DZ62)
  1-(5-phospho-beta-D-ribosyl)-ATP + diphosphate = 5-phospho-alpha-D-ribose 1-diphosphate + ATP [RHEA:18473]
Step 3 of 9: phosphoribosyl-AMP cyclohydrolase (EC 3.5.4.19); phosphoribosyl-ATP diphosphatase (EC 3.6.1.31). Genes: hisI (SAMN06295933_2391, A0A1X7DZ81)
  1-(5-phospho-beta-D-ribosyl)-5'-AMP + H2O = 1-(5-phospho-beta-D-ribosyl)-5-[(5-phospho-beta-D-ribosylamino)methylideneamino]imidazole-4-carboxamide [RHEA:20049]
  1-(5-phospho-beta-D-ribosyl)-ATP + H2O = 1-(5-phospho-beta-D-ribosyl)-5'-AMP + diphosphate + H(+) [RHEA:22828]
Step 4 of 9: 1-(5-phosphoribosyl)-5-[(5-phosphoribosylamino)methylideneamino]imidazole-4-carboxamide isomerase (EC 5.3.1.16). Genes: hisA (SAMN06295933_3269, A0A1X7ES14)
  1-(5-phospho-beta-D-ribosyl)-5-[(5-phospho-beta-D-ribosylamino)methylideneamino]imidazole-4-carboxamide = 5-[(5-phospho-1-deoxy-D-ribulos-1-ylimino)methylamino]-1-(5-phospho-beta-D-ribosyl)imidazole-4-carboxamide [RHEA:15469]
Step 5 of 9: imidazole glycerol-phosphate synthase (EC 4.3.2.10). Genes: hisF (SAMN06295933_0242, A0A1X7C2Y2)
  5-[(5-phospho-1-deoxy-D-ribulos-1-ylimino)methylamino]-1-(5-phospho-beta-D-ribosyl)imidazole-4-carboxamide + L-glutamine = D-erythro-1-(imidazol-4-yl)glycerol 3-phosphate + 5-amino-1-(5-phospho-beta-D-ribosyl)imidazole-4-carboxamide + L-glutamate + H(+) [RHEA:24793]
Step 5 of 9: imidazole glycerol-phosphate synthase (EC 4.3.2.10); glutaminase (EC 3.5.1.2). Genes: hisH (SAMN06295933_0243, A0A1X7C3D2)
  5-[(5-phospho-1-deoxy-D-ribulos-1-ylimino)methylamino]-1-(5-phospho-beta-D-ribosyl)imidazole-4-carboxamide + L-glutamine = D-erythro-1-(imidazol-4-yl)glycerol 3-phosphate + 5-amino-1-(5-phospho-beta-D-ribosyl)imidazole-4-carboxamide + L-glutamate + H(+) [RHEA:24793]
  L-glutamine + H2O = L-glutamate + NH4(+) [RHEA:15889]
Step 6 of 9: imidazoleglycerol-phosphate dehydratase (EC 4.2.1.19). Genes: hisB (SAMN06295933_3271, A0A1X7ES28)
  D-erythro-1-(imidazol-4-yl)glycerol 3-phosphate = 3-(imidazol-4-yl)-2-oxopropyl phosphate + H2O [RHEA:11040]
Step 7 of 9: histidinol-phosphate transaminase (EC 2.6.1.9). Genes: hisC (SAMN06295933_2586, A0A1X7E4H1)
  L-histidinol phosphate + 2-oxoglutarate = 3-(imidazol-4-yl)-2-oxopropyl phosphate + L-glutamate [RHEA:23744]
Step 9 of 9: histidinol dehydrogenase (EC 1.1.1.23). Genes: hisD (SAMN06295933_0610, A0A1X7CBE0)
  L-histidinol + 2 NAD(+) + H2O = L-histidine + 2 NADH + 3 H(+) [RHEA:20641]

Pathway: L-histidine biosynthesis (amino-acid biosynthesis) in Maridesulfovibrio gilichinskyi.
